Organism: Solanum tuberosum
Source: MapMan bin assignment (Mercator4 v7, UniTato)

Genes assigned to this bin (2):
- Soltu.DM.12G025850
- Soltu.DM.03G029750

MapMan bin: 4 > 1 > 1 > 2 > 1 > 2
Identifier: 4.1.1.2.1.2
Parent bin: 4 > 1 > 1 > 2 > 1
